Organism: Rattus norvegicus (translated from human by orthology)

Regulation collected from pathway and interaction resources:
Myc (Myc proto-oncogene protein) activates [this gene product] [SPIKE; PMID 17093053]
Pex2 (Peroxisome biogenesis factor 2) activates [this gene product] [SIGNOR; PMID 27597759]
Binding partners, no direction known: A0A8I6AE36 [BioGRID, HINT, HPRD, IntAct, Lit-BM-17, SPIKE; PMID 11453642, 10704444, 10777694, 11883941, 14709540, 21102411, 16189514]; Abcd1 [BioGRID, HPRD, Lit-BM-17, SPIKE; PMID 10551832, 17145710]; Pex19 [BioGRID, HINT, HPRD, IntAct, Lit-BM-17, SPIKE; PMID 11453642, 10704444, 10777694, 11883941, 14709540, 21102411, 16189514]

Target: Abcd3
Identifier: A0A8I5ZN14